Paget disease of bone 2
Mus musculus, Rat Genome Database disease ontology annotations

A Paget's disease of bone that has material basis in heterozygous mutation in the TNFRSF11A gene, which encodes RANK, on chromosome 18q21.

Identifier: DOID:0081365
Synonyms: Paget's disease of bone 2; PDB2
Parent terms: is a autosomal dominant disease; is a Paget disease of bone
Evidence codes: ISO sequence orthology

Genes annotated directly (2):
- Sqstm1 (sequestosome 1): ISO from ClinVar PMID:11473345
- Tnfrsf11a (tumor necrosis factor receptor superfamily, member 11a, NFKB activator): ISO from OMIM; ISO from ClinVar PMID:10615125
